Pathway: O-Antigen nucleotide sugar biosynthesis - Tessaracoccus defluvii
KEGG pathway tdf00541
Organism: Tessaracoccus defluvii (Prokaryotes > Bacteria > Actinomycetota > Tessaracoccus)
Projected from a reference pathway through KEGG orthologs, so not all of it need apply to this organism.
Class: Metabolism > Glycan biosynthesis and metabolism

UDP-L-FucNAc biosynthesis, UDP-GlcNAc => UDP-L-FucNAc (module M00923, complete in this genome):
Step 1: UDP-N-acetyl-alpha-D-glucosamine => UDP-2-acetamido-2,6-dideoxy-beta-L-arabino-hexos-4-ulose. UDP-N-acetyl-alpha-D-glucosamine <=> UDP-2-acetamido-2,6-dideoxy-beta-L-arabino-hexos-4-ulose + H2O (R09697, EC 4.2.1.115). Catalysed by UDP-N-acetylglucosamine 4,6-dehydratase: H9L22_12385.
Step 2: UDP-2-acetamido-2,6-dideoxy-beta-L-arabino-hexos-4-ulose <=> UDP-2-acetamido-2,6-dideoxy-beta-L-lyxo-4-hexulose (R12553, EC 1.1.1.367). Catalysed by UDP-2-acetamido-2,6-beta-L-arabino-hexul-4-ose reductase: H9L22_12380.
Step 3: UDP-2-acetamido-2,6-dideoxy-beta-L-lyxo-4-hexulose => UDP-2-acetamido-2,6-dideoxy-beta-L-talose. UDP-2-acetamido-2,6-dideoxy-beta-L-lyxo-4-hexulose + NADPH + H+ <=> UDP-2-acetamido-2,6-dideoxy-beta-L-talose + NADP+ (R12552, EC 1.1.1.367). Catalysed by UDP-2-acetamido-2,6-beta-L-arabino-hexul-4-ose reductase: H9L22_12380.
Step 4: UDP-2-acetamido-2,6-dideoxy-beta-L-talose <=> UDP-N-acetyl-beta-L-fucosamine (R10676, EC 5.1.3.28). Catalysed by UDP-N-acetyl-L-fucosamine synthase: wecB (H9L22_12375).

Further reactions:
- UDP-glucose => UDP-glucuronate. UDP-glucose + H2O + 2 NAD+ <=> UDP-glucuronate + 2 NADH + 2 H+ (R00286, EC 1.1.1.22). Catalysed by UDPglucose 6-dehydrogenase: H9L22_12400.
- D-Glucose 1-phosphate => dTDP-glucose. dTTP + D-Glucose 1-phosphate <=> Diphosphate + dTDP-glucose (R02328, EC 2.7.7.24). Catalysed by glucose-1-phosphate thymidylyltransferase: H9L22_01205.
- UDP-2-acetamido-3-amino-2,3-dideoxy-alpha-D-glucuronate => UDP-2,3-diacetamido-2,3-dideoxy-alpha-D-glucuronate. Acetyl-CoA + UDP-2-acetamido-3-amino-2,3-dideoxy-alpha-D-glucuronate <=> CoA + UDP-2,3-diacetamido-2,3-dideoxy-alpha-D-glucuronate (R10100, EC 2.3.1.201). Catalysed by UDP-2-acetamido-3-amino-2,3-dideoxy-glucuronate N-acetyltransferase: H9L22_12765.
- UDP-N-acetyl-alpha-D-glucosamine <=> UDP-N-acetyl-D-mannosamine (R00420, EC 5.1.3.14). Catalysed by UDP-N-acetylglucosamine 2-epimerase (non-hydrolysing): wecB (H9L22_12795).
- D-Mannose 1-phosphate <=> GDP-mannose. GTP + D-Mannose 1-phosphate <=> Diphosphate + GDP-mannose (R00885, EC 2.7.7.13). Catalysed by mannose-1-phosphate guanylyltransferase: H9L22_08570.
- D-Glucose 1-phosphate <=> UDP-glucose. UTP + D-Glucose 1-phosphate <=> Diphosphate + UDP-glucose (R00289, EC 2.7.7.9). Catalysed by UTP--glucose-1-phosphate uridylyltransferase: H9L22_11220.
- N-Acetyl-alpha-D-glucosamine 1-phosphate => UDP-N-acetyl-alpha-D-glucosamine. UTP + N-Acetyl-alpha-D-glucosamine 1-phosphate <=> Diphosphate + UDP-N-acetyl-alpha-D-glucosamine (R00416, EC 2.7.7.23). Catalysed by bifunctional UDP-N-acetylglucosamine pyrophosphorylase / glucosamine-1-phosphate N-acetyltransferase: glmU (H9L22_10175).

Modules complete in this genome:
- UDP-L-FucNAc biosynthesis, UDP-GlcNAc => UDP-L-FucNAc (M00923)
